Pyridoxal 5'-phosphate salvage in Sapayoa aenigma

Class: Cofactor metabolism. Proteins placed by automatic annotation (unreviewed entries).

Sub-pathway: pyridoxal 5'-phosphate from pyridoxal
Step 1 of 1: pyridoxal kinase (EC 2.7.1.35). Genes: Pdxk (SAPAEN_R12127, A0A7K7SKS9)
  pyridoxal + ATP = pyridoxal 5'-phosphate + ADP + H(+) [RHEA:10224]
  pyridoxamine + ATP = pyridoxamine 5'-phosphate + ADP + H(+) [RHEA:25104]
  pyridoxine + ATP = pyridoxine 5'-phosphate + ADP + H(+) [RHEA:25108]

Not placed at a step:
Other members. Genes: Pnpo (SAPAEN_R01888, A0A7K7SRG5)
